Menaquinone biosynthesis in Peribacillus deserti

Class: Quinol/quinone metabolism. Proteins placed by automatic annotation (unreviewed entries).

Sub-pathway: menaquinol from 1,4-dihydroxy-2-naphthoate
Step 1 of 2: 1,4-dihydroxy-2-naphthoate polyprenyltransferase (EC 2.5.1.74). Genes: menA (CUU66_14185, A0A2N5M4K9)
  an all-trans-polyprenyl diphosphate + 1,4-dihydroxy-2-naphthoate + H(+) = a 2-demethylmenaquinol + CO2 + diphosphate [RHEA:26478]
Step 2 of 2: demethylmenaquinone methyltransferase (EC 2.1.1.163). Genes: menG (CUU66_19120, A0A2N5M1U5)
  a 2-demethylmenaquinol + S-adenosyl-L-methionine = a menaquinol + S-adenosyl-L-homocysteine + H(+) [RHEA:42640]

Not placed at a step:
Member: o-succinylbenzoate synthase (EC 4.2.1.113). Genes: menC (CUU66_06260, A0A2N5M8R2)
  (1R,6R)-6-hydroxy-2-succinyl-cyclohexa-2,4-diene-1-carboxylate = 2-succinylbenzoate + H2O [RHEA:10196]
Member: o-succinylbenzoate--CoA ligase (EC 6.2.1.26). Genes: menE (CUU66_14160, A0A2N5M4P3)
  2-succinylbenzoate + ATP + CoA = 2-succinylbenzoyl-CoA + AMP + diphosphate [RHEA:17009]
Member: isochorismate synthase (EC 5.4.4.2). Genes: menF (CUU66_14180, A0A2N5M4N4)
  chorismate = isochorismate [RHEA:18985]
Member: 2-succinyl-5-enolpyruvyl-6-hydroxy-3-cyclohexene-1-carboxylic-acid synthase (EC 2.2.1.9). Genes: menD (CUU66_14175, A0A2N5M4P0)
  isochorismate + 2-oxoglutarate + H(+) = 5-enolpyruvoyl-6-hydroxy-2-succinyl-cyclohex-3-ene-1-carboxylate + CO2 [RHEA:25593]
Member: 2-succinyl-6-hydroxy-2,4-cyclohexadiene-1-carboxylate synthase (EC 4.2.99.20). Genes: menH (CUU66_14170, A0A2N5M4L4)
  5-enolpyruvoyl-6-hydroxy-2-succinyl-cyclohex-3-ene-1-carboxylate = (1R,6R)-6-hydroxy-2-succinyl-cyclohexa-2,4-diene-1-carboxylate + pyruvate [RHEA:25597]
Member: 1,4-dihydroxy-2-naphthoyl-CoA synthase (EC 4.1.3.36). Genes: menB (CUU66_14165, A0A2N5M4V4)
  2-succinylbenzoyl-CoA + H(+) = 1,4-dihydroxy-2-naphthoyl-CoA + H2O [RHEA:26562]
Other members. Genes: menC (CUU66_14155, A0A2N5M4K3)
